Organism: Halorubrum kocurii JCM 14978. Proteins placed by automatic annotation (unreviewed entries).

Sub-pathway: chorismate from D-erythrose 4-phosphate and phosphoenolpyruvate
Step 3 of 7: 3-dehydroquinate dehydratase (EC 4.2.1.10). Genes: aroD (C468_12397, M0NUE2)
  3-dehydroquinate = 3-dehydroshikimate + H2O [RHEA:21096]
Step 4 of 7: shikimate dehydrogenase (NADP(+)) (EC 1.1.1.25). Genes: aroE (C468_11740, M0NZ77)
  shikimate + NADP(+) = 3-dehydroshikimate + NADPH + H(+) [RHEA:17737]
Step 5 of 7: shikimate kinase (EC 2.7.1.71). Genes: aroK (C468_07642, M0P7Y9)
  shikimate + ATP = 3-phosphoshikimate + ADP + H(+) [RHEA:13121]
Step 6 of 7: 3-phosphoshikimate 1-carboxyvinyltransferase (EC 2.5.1.19). Genes: aroA (C468_12879, M0NVJ2)
  3-phosphoshikimate + phosphoenolpyruvate = 5-O-(1-carboxyvinyl)-3-phosphoshikimate + phosphate [RHEA:21256]
Step 7 of 7: chorismate synthase (EC 4.2.3.5). Genes: aroC (C468_17224, M0NIK1)
  5-O-(1-carboxyvinyl)-3-phosphoshikimate = chorismate + phosphate [RHEA:21020]

Pathway: chorismate biosynthesis (metabolic intermediate biosynthesis) in Halorubrum kocurii JCM 14978.
